Fatty acid reduction for biolumincescence in Sphingobium wenxiniae

Class: Lipid metabolism. Proteins placed by automatic annotation (unreviewed entries).

Member: long-chain-fatty-acyl-CoA reductase (EC 1.2.1.50). Genes: IQ35_03928 (A0A562K1Q6)
  a long-chain fatty aldehyde + NADP(+) + CoA = a long-chain fatty acyl-CoA + NADPH + H(+) [RHEA:15437]
